Target: Brox
Organism: Rattus norvegicus (translated from human by orthology)
Identifier: Q4V8K5
Protein name: BRO1 domain-containing protein BROX

Regulation collected from pathway and interaction resources:
A0A0G2JSI8 regulates transcription of Brox [HTRIdb; PMID 20610535]
Foxp3 regulates transcription of Brox [HTRIdb; PMID 20554955]
Binding partners, no direction known: Chmp4b [DIP, HINT, IntAct; PMID 22484091]; Chmp5 [DIP, HINT, IntAct; PMID 22484091]